Organism: Miscanthus sinensis
Source: MapMan bin assignment (PLAZA 5.0)

Genes assigned to this bin (4):
Misin05G376700, Misin06G025700, Misin05G032700, MisinT381000

MapMan bin: RNA processing > pre-mRNA splicing > U2-type-intron-specific major spliceosome > U1 small nuclear ribonucleoprotein particle (snRNP) > pre-mRNA splicing regulator (DDX5)
Identifier: 16.2.1.1.4
Parent bin: RNA processing > pre-mRNA splicing > U2-type-intron-specific major spliceosome > U1 small nuclear ribonucleoprotein particle (snRNP)
